L-threonine biosynthesis in Salicibibacter cibarius

Class: Amino-acid biosynthesis. Proteins placed by automatic annotation (unreviewed entries).

Sub-pathway: L-threonine from L-aspartate
Step 1 of 5: aspartate kinase (EC 2.7.2.4). Genes: dapG (HUG15_12710, A0A7T6Z4R0), HUG15_15070 (A0A7T7CC91)
  L-aspartate + ATP = 4-phospho-L-aspartate + ADP [RHEA:23776]
Step 2 of 5: aspartate-semialdehyde dehydrogenase (EC 1.2.1.11). Genes: asd (HUG15_12715, A0A7T6Z412)
  L-aspartate 4-semialdehyde + phosphate + NADP(+) = 4-phospho-L-aspartate + NADPH + H(+) [RHEA:24284]
Step 3 of 5: homoserine dehydrogenase (EC 1.1.1.3). Genes: HUG15_11250 (A0A7T6Z3J7), HUG15_19275 (A0A7T7CD19)
  L-homoserine + NADP(+) = L-aspartate 4-semialdehyde + NADPH + H(+) [RHEA:15761]
Step 4 of 5: homoserine kinase (EC 2.7.1.39). Genes: thrB (HUG15_19265, A0A7T7CD10)
  L-homoserine + ATP = O-phospho-L-homoserine + ADP + H(+) [RHEA:13985]
Step 5 of 5: threonine synthase (EC 4.2.3.1). Genes: HUG15_19270 (A0A7T7CD13)
  O-phospho-L-homoserine + H2O = L-threonine + phosphate [RHEA:10840]
